Organism: Paenibacillus anaericanus. Proteins placed by automatic annotation (unreviewed entries).

Sub-pathway: L-glutamate 5-semialdehyde from L-glutamate
Step 1 of 2: glutamate 5-kinase (EC 2.7.2.11). Genes: proB (EJP82_04235, A0A433YCH9)
  L-glutamate + ATP = L-glutamyl 5-phosphate + ADP [RHEA:14877]
Step 2 of 2: glutamate-5-semialdehyde dehydrogenase (EC 1.2.1.41). Genes: proA (EJP82_04240, A0A433YCL7)
  L-glutamate 5-semialdehyde + phosphate + NADP(+) = L-glutamyl 5-phosphate + NADPH + H(+) [RHEA:19541]

Sub-pathway: L-proline from L-glutamate 5-semialdehyde
Step 1 of 1: pyrroline-5-carboxylate reductase (EC 1.5.1.2). Genes: proC (EJP82_04245, A0A3S1BR53), proC (EJP82_11740, A0A433Y9M7)
  L-proline + NADP(+) = (S)-1-pyrroline-5-carboxylate + NADPH + 2 H(+) [RHEA:14109]
  L-proline + NAD(+) = (S)-1-pyrroline-5-carboxylate + NADH + 2 H(+) [RHEA:14105]

Pathway: L-proline biosynthesis (amino-acid biosynthesis) in Paenibacillus anaericanus.
